Valine, leucine and isoleucine degradation - Desulfosarcina widdelii
KEGG pathway dwd00280
Organism: Desulfosarcina widdelii (Prokaryotes > Bacteria > Thermodesulfobacteriota > Desulfosarcina)
Projected from a reference pathway through KEGG orthologs, so not all of it need apply to this organism.
Class: Metabolism > Amino acid metabolism

## Leucine degradation, leucine => acetoacetate + acetyl-CoA (module M00036, partly present)
Step 1: L-Leucine <=> 4-Methyl-2-oxopentanoate. L-Leucine + 2-Oxoglutarate <=> 4-Methyl-2-oxopentanoate + L-Glutamate (R01090, EC 2.6.1.42). Catalysed by branched-chain amino acid aminotransferase: ilvK (DSCW_42620), DSCW_61970.
Step 2: 4-Methyl-2-oxopentanoate + Enzyme N6-(lipoyl)lysine => [Dihydrolipoyllysine-residue (2-methylpropanoyl)transferase] S-(3-methylbutanoyl)dihydrolipoyllysine. Reaction R07601 then R07602. No gene is listed for this step.
Step 3: [Dihydrolipoyllysine-residue (2-methylpropanoyl)transferase] S-(3-methylbutanoyl)dihydrolipoyllysine => 3-Methylbutanoyl-CoA + Enzyme N6-(dihydrolipoyl)lysine. Reaction R04097. No gene is listed for this step.
Step 4: Enzyme N6-(dihydrolipoyl)lysine => Enzyme N6-(lipoyl)lysine. Enzyme N6-(dihydrolipoyl)lysine + NAD+ <=> Enzyme N6-(lipoyl)lysine + NADH + H+ (R07618, EC 1.8.1.4). Catalysed by dihydrolipoyl dehydrogenase: lpdA-1 (DSCW_37840), lpdA (DSCW_43520).
Step 5: From the product of step 3: 3-Methylbutanoyl-CoA => 3-Methylcrotonyl-CoA. 3-Methylbutanoyl-CoA + FAD <=> 3-Methylcrotonyl-CoA + FADH2 (R04095, EC 1.3.8.7). Catalysed by acyl-CoA dehydrogenase: DSCW_19300, DSCW_20910, DSCW_29780, DSCW_38340, DSCW_47650, DSCW_55630, DSCW_58180.
Step 6: 3-Methylcrotonyl-CoA => 3-Methylglutaconyl-CoA. Reaction R04138. No gene is listed for this step.
Step 7: 3-Methylglutaconyl-CoA <=> (S)-3-Hydroxy-3-methylglutaryl-CoA. Reaction R02085. No gene is listed for this step.
Step 8: (S)-3-Hydroxy-3-methylglutaryl-CoA => Acetoacetate. (S)-3-Hydroxy-3-methylglutaryl-CoA <=> Acetyl-CoA + Acetoacetate (R01360, EC 4.1.3.4). Catalysed by hydroxymethylglutaryl-CoA lyase: DSCW_32250, leuA_2 (DSCW_44600), DSCW_60010, DSCW_60480.

## Propanoyl-CoA metabolism, propanoyl-CoA => succinyl-CoA (module M00741, partly present)
Step 1: Propanoyl-CoA => (S)-Methylmalonyl-CoA. Reaction R01859. No gene is listed for this step.
Step 2: (S)-Methylmalonyl-CoA <=> (R)-Methylmalonyl-CoA. (R)-Methylmalonyl-CoA <=> (S)-Methylmalonyl-CoA (R02765, EC 5.1.99.1). Catalysed by methylmalonyl-CoA/ethylmalonyl-CoA epimerase: DSCW_45120.
Step 3: (R)-Methylmalonyl-CoA <=> Succinyl-CoA (R00833, EC 5.4.99.2). Catalysed by methylmalonyl-CoA mutase: scpA_2 (DSCW_37210).

## Further reactions
* (S)-2-Methylbutanoyl-CoA => 2-Methylbut-2-enoyl-CoA. (S)-2-Methylbutanoyl-CoA + Acceptor <=> 2-Methylbut-2-enoyl-CoA + Reduced acceptor (R03172, EC 1.3.8.5, 1.3.8.7). Catalysed by acyl-CoA dehydrogenase: DSCW_19300, DSCW_20910, DSCW_29780, DSCW_38340, DSCW_47650, DSCW_55630, DSCW_58180; short-chain 2-methylacyl-CoA dehydrogenase: acdA (DSCW_44620).
* 2-Methylacetoacetyl-CoA => Propanoyl-CoA + Acetyl-CoA. Propanoyl-CoA + Acetyl-CoA <=> CoA + 2-Methylacetoacetyl-CoA (R00927, EC 2.3.1.16). Catalysed by acetyl-CoA acyltransferase: DSCW_45630.
* Acetyl-CoA <=> Acetoacetyl-CoA. 2 Acetyl-CoA <=> CoA + Acetoacetyl-CoA (R00238, EC 2.3.1.16, 2.3.1.9). Catalysed by acetyl-CoA C-acetyltransferase: DSCW_00500, DSCW_05150, DSCW_14350, DSCW_16090, DSCW_16100, DSCW_19140, DSCW_19210, DSCW_19470, DSCW_20450, DSCW_29830, DSCW_33650, DSCW_49490, thil (DSCW_52450), DSCW_52670, thlA (DSCW_55510), DSCW_55590, DSCW_55600, DSCW_58190, DSCW_64970; acetyl-CoA acyltransferase: DSCW_45630.
* 2-Methylpropanoyl-CoA => 2-Methylprop-2-enoyl-CoA. 2-Methylpropanoyl-CoA + Acceptor <=> 2-Methylprop-2-enoyl-CoA + Reduced acceptor (R02661, EC 1.3.8.5, 1.3.8.7). Catalysed by acyl-CoA dehydrogenase: DSCW_19300, DSCW_20910, DSCW_29780, DSCW_38340, DSCW_47650, DSCW_55630, DSCW_58180; short-chain 2-methylacyl-CoA dehydrogenase: acdA.
* Acetoacetate => Acetoacetyl-CoA. ATP + Acetoacetate + CoA <=> AMP + Diphosphate + Acetoacetyl-CoA (R01357, EC 6.2.1.16). Catalysed by acetoacetyl-CoA synthetase: DSCW_16320, DSCW_44040.
* L-Valine <=> 3-Methyl-2-oxobutanoic acid. L-Valine + 2-Oxoglutarate <=> 3-Methyl-2-oxobutanoic acid + L-Glutamate (R01214, EC 2.6.1.42). Catalysed by branched-chain amino acid aminotransferase: ilvK, DSCW_61970.
* 2-Methyl-3-oxopropanoate => Propanoyl-CoA. 2-Methyl-3-oxopropanoate + CoA + NAD+ <=> Propanoyl-CoA + CO2 + NADH + H+ (R00922, EC 1.2.1.27). Catalysed by malonate-semialdehyde dehydrogenase (acetylating) / methylmalonate-semialdehyde dehydrogenase: DSCW_15750.
* L-Isoleucine <=> (S)-3-Methyl-2-oxopentanoic acid. L-Isoleucine + 2-Oxoglutarate <=> (S)-3-Methyl-2-oxopentanoic acid + L-Glutamate (R02199, EC 2.6.1.42). Catalysed by branched-chain amino acid aminotransferase: ilvK, DSCW_61970.
